Thiamine metabolism in Bacteroides stercoris ERR2230142
Subsystem of AGORA2 Bacteroides stercoris ERR2230142, a genome-scale metabolic model of Bacteroides stercoris ERR2230142, version 2.01. It holds 7 reactions and 7 genes.

1. 4-amino-5-hydroxymethyl-2-methylpyrimidine synthetase
   5-amino-1-(5-phospho-D-ribosyl)imidazole + H2O => 4-Amino-5-hydroxymethyl-2-methylpyrimidine + glycolaldehyde + 0.5 O2 + phosphate  (cytosol)
   Genes: ERR2230142.contigs.RAST.CDS.1327
   MetaNetX MNXR80464

2. hydroxymethylpyrimidine kinase (ATP), EC 2.7.1.49
   4-Amino-5-hydroxymethyl-2-methylpyrimidine + ATP => 4-Amino-2-methyl-5-phosphomethylpyrimidine + ADP + H+  (cytosol)
   Genes: ERR2230142.contigs.RAST.CDS.1331
   MetaNetX MNXR2985

3. phosphomethylpyrimidine kinase, EC 2.7.4.7
   4-Amino-2-methyl-5-phosphomethylpyrimidine + ATP => 2-Methyl-4-amino-5-hydroxymethylpyrimidine diphosphate + ADP  (cytosol)
   Genes: ERR2230142.contigs.RAST.CDS.1331
   MetaNetX MNXR69768

4. thiamine-phosphate diphosphorylase, EC 2.5.1.3
   2-Methyl-4-amino-5-hydroxymethylpyrimidine diphosphate + 4-Methyl-5-(2-phosphoethyl)-thiazole + H+ => Diphosphate + Thiamin monophosphate  (cytosol)
   Genes: ERR2230142.contigs.RAST.CDS.1325
   MetaNetX MNXR55960

5. thiamine-phosphate kinase, EC 2.7.4.16
   ATP + Thiamin monophosphate => ADP + Thiamine diphosphate  (cytosol)
   Genes: ERR2230142.contigs.RAST.CDS.2947

6. 4-amino-2-methyl-5-phosphomethylpyrimidine synthetase
   5-amino-1-(5-phospho-D-ribosyl)imidazole + H2O + NAD+ => 4-Amino-2-methyl-5-phosphomethylpyrimidine + 2 Formate + 3 H+ + NADH  (cytosol)
   MetaNetX MNXR68362

7. thiazole phosphate synthesis
   ATP + L-cysteine + 1-deoxy-D-xylulose 5-phosphate + L-tyrosine => 4-Hydroxy-benzyl alcohol + 4-Methyl-5-(2-phosphoethyl)-thiazole + L-alanine + AMP + CO2 + H2O + H+ + Diphosphate  (cytosol)
   Genes: unknown genes and ERR2230142.contigs.RAST.CDS.1324 and unknown gene and ERR2230142.contigs.RAST.CDS.1326 and ERR2230142.contigs.RAST.CDS.1329
   MetaNetX MNXR69971

Genes: ERR2230142.contigs.RAST.CDS.1327, ERR2230142.contigs.RAST.CDS.1331, ERR2230142.contigs.RAST.CDS.1324, ERR2230142.contigs.RAST.CDS.1326, ERR2230142.contigs.RAST.CDS.1329, ERR2230142.contigs.RAST.CDS.2947, ERR2230142.contigs.RAST.CDS.1325